Organism: Mycolicibacterium smegmatis MC2 155. Proteins placed by automatic annotation (unreviewed entries).

Sub-pathway: (R)-pantoate from 3-methyl-2-oxobutanoate
Step 1 of 2: 3-methyl-2-oxobutanoate hydroxymethyltransferase (EC 2.1.2.11). Genes: panB (MSMEG_4298, A0R087)
  (6R)-5,10-methylene-5,6,7,8-tetrahydrofolate + 3-methyl-2-oxobutanoate + H2O = 2-dehydropantoate + (6S)-5,6,7,8-tetrahydrofolate [RHEA:11824]
Step 2 of 2: 2-dehydropantoate 2-reductase (EC 1.1.1.169). Genes: panE (MSMEG_6374, A0R5Z9)
  (R)-pantoate + NADP(+) = 2-dehydropantoate + NADPH + H(+) [RHEA:16233]

Pathway: (R)-pantothenate biosynthesis (cofactor biosynthesis) in Mycolicibacterium smegmatis MC2 155.
